# Polyketide sugar unit biosynthesis - Anaerotruncus colihominis
KEGG pathway acol00523
Organism: Anaerotruncus colihominis (Prokaryotes > Bacteria > Clostridia > Anaerotruncus)
The steps and any description are KEGG's general ones. This genome's genes are matched to them by orthology.
Class: Metabolism > Metabolism of terpenoids and polyketides

[dTDP-L-Rha biosynthesis, Glc-1P => dTDP-L-Rha (module M00793, complete in this genome)]
Step 1: D-Glucose 1-phosphate => dTDP-glucose. dTTP + D-Glucose 1-phosphate <=> Diphosphate + dTDP-glucose (R02328, EC 2.7.7.24). Catalysed by glucose-1-phosphate thymidylyltransferase: rfbA (K5I23_07070).
Step 2: dTDP-glucose => dTDP-4-oxo-6-deoxy-D-glucose. dTDP-glucose <=> dTDP-4-oxo-6-deoxy-D-glucose + H2O (R06513, EC 4.2.1.46). Catalysed by dTDP-glucose 4,6-dehydratase: rfbB (K5I23_07080).
Step 3: dTDP-4-oxo-6-deoxy-D-glucose <=> dTDP-4-dehydro-beta-L-rhamnose (R06514, EC 5.1.3.13). Catalysed by dTDP-4-dehydrorhamnose 3,5-epimerase: rfbC (K5I23_07075).
Step 4: dTDP-4-dehydro-beta-L-rhamnose => dTDP-L-rhamnose. dTDP-L-rhamnose + NADP+ <=> dTDP-4-dehydro-beta-L-rhamnose + NADPH + H+ (R02777, EC 1.1.1.133). Catalysed by dTDP-4-dehydrorhamnose reductase: rfbD (K5I23_07090).

[Modules complete in this genome]
dTDP-L-Rha biosynthesis, Glc-1P => dTDP-L-Rha (M00793)
